Organism: Mycetocola manganoxydans. Proteins placed by automatic annotation (unreviewed entries).

Member: phosphoenolpyruvate carboxykinase (GTP) (EC 4.1.1.32). Genes: pckG (D9V29_01230, A0A3L7A0Z2)
  oxaloacetate + GTP = phosphoenolpyruvate + GDP + CO2 [RHEA:10388]
Member: fructose-bisphosphatase (EC 3.1.3.11). Genes: D9V29_13440 (A0A3L6ZKW8), glpX (D9V29_13435, A0A3L6ZN97)
  beta-D-fructose 1,6-bisphosphate + H2O = beta-D-fructose 6-phosphate + phosphate [RHEA:11064]
Member: triose-phosphate isomerase (EC 5.3.1.1). Genes: D9V29_14345 (A0A3L6ZKK5), tpiA (D9V29_04875, A0A3L6ZYA9)
  D-glyceraldehyde 3-phosphate = dihydroxyacetone phosphate [RHEA:18585]

Pathway: gluconeogenesis (carbohydrate biosynthesis) in Mycetocola manganoxydans.
